Organism: Chelatococcus caeni. Proteins placed by automatic annotation (unreviewed entries).

Sub-pathway: xanthine from guanine
Step 1 of 1: guanine deaminase (EC 3.5.4.3). Genes: GGR16_001970 (A0A840BU10)
  guanine + H2O + H(+) = xanthine + NH4(+) [RHEA:14665]

Pathway: guanine degradation (purine metabolism) in Chelatococcus caeni.
